One subsystem of EMBL GEMs Streptococcus plurextorum DSM 22810, a genome-scale metabolic model of Streptococcus plurextorum DSM 22810: 10 reactions and 5 genes.
The model file names no subsystems; reactions are grouped by the subsystem or pathway that their identifiers have in BiGG, VMH, KEGG or MetaCyc, so a group may be only a fragment of its pathway.

reaction | equation | compartment | EC | gene rule | PMID
Homoserine O trans acetylase | Acetyl-CoA + L-Homoserine ⇌ CoA + O Acetyl L homoserine | cytosol | 2.3.1.31 | - | -
O acetylhomoserine  thiol  lyase | Hydrogen sulfide + O Acetyl L homoserine → Acetate + H+ + L-Homocysteine | cytosol | 2.5.1.49 | - | -
Homocysteine S-methyltransferase | S-Adenosyl-L-methionine + L-Homocysteine → S-Adenosyl-L-homocysteine + H+ + L-Methionine | cytosol | 2.1.1.10 | - | -
S-adenosylhomocysteine nucleosidase | S-Adenosyl-L-homocysteine + H2O → Adenine + S-Ribosyl-L-homocysteine | cytosol | 3.2.2.9 | WP_027971363.1 | -
S-ribosylhomocysteine cleavage enzyme | S-Ribosyl-L-homocysteine → 4,5-dihydroxy-2,3-pentanedione + L-Homocysteine | cytosol | 4.4.1.21 | WP_027972625.1 | -
4,5-dihydroxy-2,3-pentanedione cyclization (spontaneous) | 4,5-dihydroxy-2,3-pentanedione → (2R,4S)-2-methyl-2,4-dihydroxydihydrofuran-3-one | cytosol | - | none (spontaneous) | -
(2R,4S)-2-methyl-2,3,3,4-tetrahydroxytetrahydrofuran synthesis (spontaneous) | H2O + (2R,4S)-2-methyl-2,4-dihydroxydihydrofuran-3-one → (2R,4S)-2-methyl-2,3,3,4-tetrahydroxytetrahydrofuran | cytosol | - | none (spontaneous) | -
Methionine synthase | 5-Methyltetrahydrofolate + L-Homocysteine → H+ + L-Methionine + 5,6,7,8-Tetrahydrofolate | cytosol | 2.1.1.13 | WP_027972080.1 | -
Methionine adenosyltransferase | ATP + H2O + L-Methionine → S-Adenosyl-L-methionine + Phosphate + Diphosphate | cytosol | 2.5.1.6 | WP_027971091.1 | -
Cytosine 5 methyltransferase | S-Adenosyl-L-methionine + Cytosine ⇌ S-Adenosyl-L-homocysteine + H+ + 5-Methylcytosine | cytosol | 2.1.1.37 | WP_037622517.1 | -

Genes: WP_027971363.1, WP_037622517.1, WP_027971091.1, WP_027972080.1, WP_027972625.1

Subsystem: Methionine Metabolism